Organism: Brumicola pallidula DSM 14239 = ACAM 615. Proteins placed by automatic annotation (unreviewed entries).

Sub-pathway: D-glycero-alpha-D-manno-heptose 7-phosphate and D-glycero-beta-D-manno-heptose 7-phosphate from sedoheptulose 7-phosphate
Step 1 of 1: D-sedoheptulose-7-phosphate isomerase (EC 5.3.1.28). Genes: gmhA (GPAL_2295, K6YYU5)
  2 D-sedoheptulose 7-phosphate = D-glycero-alpha-D-manno-heptose 7-phosphate + D-glycero-beta-D-manno-heptose 7-phosphate [RHEA:27489]

Pathway: D-glycero-D-manno-heptose 7-phosphate biosynthesis (carbohydrate biosynthesis) in Brumicola pallidula DSM 14239 = ACAM 615.
